One subsystem of 164.5 (emmamglass/ProbioticsAndWomensHealth), a genome-scale metabolic model of Treponema pectinovorum: 3 reactions and 5 genes.
The model file names no subsystems; reactions are grouped by the subsystem or pathway that their identifiers have in BiGG, VMH, KEGG or MetaCyc, so a group may be only a fragment of its pathway.
Identifiers like pstg:E8M01_18255 are KEGG genes, often of other species, which seem to stand in for this genome's matching genes.

- Vanillin + H2O + NAD <=> Vanillate + NADH + 2 H+ in the cytosol. vanillin:NAD oxidoreductase (EC 1.2.1.67), encoded by pstg:E8M01_18255.
- FMN + (S)-Mandelate <=> FMNH2 + Benzoylformate in the cytosol. (S)-2-Hydroxy-2-Phenylacetate:Acceptor 2-Oxidoreductase (EC 1.1.99.31), encoded by bhm:D558_0941.
- Benzamide + H2O => Benzoate + NH3 in the cytosol. Acylamide aminohydrolase (EC 3.5.1.4), encoded by fbt:D770_25305 or vei:Veis_0353 or lagg:B0E33_10030.

Subsystem: Aminobenzoate degradation